Pathway: Fructose and mannose metabolism - Bacillus zhangzhouensis
KEGG pathway bzh00051
Organism: Bacillus zhangzhouensis (Prokaryotes > Bacteria > Bacilli > Bacillus)
Genes are placed on KEGG's reference pathway by orthology. The organism may not use every step.
Only part of this genome's gene assignments is listed here.
Class: Metabolism > Carbohydrate metabolism

[Reactions]
* D-Fructose 6-phosphate <=> D-Mannose 6-phosphate. D-Mannose 6-phosphate <=> D-Fructose 6-phosphate (R00772, EC 5.3.1.8). Catalysed by mannose-6-phosphate isomerase: manA (NF868_15075).
* D-Fructose => D-Fructose 6-phosphate. ATP + D-Fructose <=> ADP + D-Fructose 6-phosphate (R00760, EC 2.7.1.4). Catalysed by fructokinase: NF868_14090.
* D-Fructose 6-phosphate => D-Fructose 1,6-bisphosphate. ATP + D-Fructose 6-phosphate <=> ADP + D-Fructose 1,6-bisphosphate (R00756, EC 2.7.1.11). Catalysed by 6-phosphofructokinase 1: pfkA (NF868_11990).
* D-Fructose 1,6-bisphosphate => D-Fructose 6-phosphate. D-Fructose 1,6-bisphosphate + H2O <=> D-Fructose 6-phosphate + Orthophosphate (R00762, EC 3.1.3.11). Catalysed by fructose-1,6-bisphosphatase II: glpX (NF868_15595).
* D-Fructose 1,6-bisphosphate <=> D-Glyceraldehyde 3-phosphate. D-Fructose 1,6-bisphosphate <=> Glycerone phosphate + D-Glyceraldehyde 3-phosphate (R01068, EC 4.1.2.13). Catalysed by fructose-bisphosphate aldolase, class II: NF868_15610.
* D-Glyceraldehyde 3-phosphate <=> Glycerone phosphate (R01015, EC 5.3.1.1). Catalysed by triosephosphate isomerase (TIM): tpiA (NF868_14305).
* D-Fructose 1-phosphate <=> Glycerone phosphate + D-Glyceraldehyde (R02568, EC 4.1.2.13). Catalysed by fructose-bisphosphate aldolase, class II: NF868_15610.
* D-Fructose 1-phosphate => D-Fructose 1,6-bisphosphate. ATP + D-Fructose 1-phosphate <=> ADP + D-Fructose 1,6-bisphosphate (R13203, EC 2.7.1.56). Catalysed by 1-phosphofructokinase: pfkB (NF868_06195).
* D-Fructose => D-Fructose 1-phosphate. Protein N(pi)-phospho-L-histidine + D-Fructose <=> Protein histidine + D-Fructose 1-phosphate (R03232, EC 2.7.1.202). Catalysed by fructose PTS system EIIA component: NF868_08010; fructose PTS system EIIBC or EIIC component: NF868_06200, NF868_08015.
* 1,4-beta-D-Mannan => D-Mannose. 1,4-beta-D-Mannan + (n-1) H2O <=> n D-Mannose (R01332, EC 3.2.1.78). Catalysed by mannan endo-1,4-beta-mannosidase: NF868_07325.
* D-Sorbitol => Sorbitol 6-phosphate. Protein N(pi)-phospho-L-histidine + D-Sorbitol <=> Protein histidine + Sorbitol 6-phosphate (R05820, EC 2.7.1.198). Catalysed by glucitol/sorbitol PTS system EIIA component: NF868_06685; glucitol/sorbitol PTS system EIIB component: NF868_06680.
* D-Allose 6-phosphate <=> D-Allulose 6-phosphate (R09030, EC 5.3.1.6). Catalysed by ribose 5-phosphate isomerase B: rpiB (NF868_15520).
* D-Mannitol 1-phosphate <=> D-Fructose 6-phosphate. D-Mannitol 1-phosphate + NAD+ <=> D-Fructose 6-phosphate + NADH + H+ (R00758, EC 1.1.1.17). Catalysed by mannitol-1-phosphate 5-dehydrogenase: NF868_01940.
* Mannitol => D-Mannitol 1-phosphate. Protein N(pi)-phospho-L-histidine + Mannitol <=> Protein histidine + D-Mannitol 1-phosphate (R02704, EC 2.7.1.197). Catalysed by mannitol PTS system EIIA component: NF868_01935; mannitol PTS system EIICBA or EIICB component: NF868_01930.
